Clusters of the STRING functional association network
Organism: Helianthus annuus
Each line gives the genes, then the name.

A0A251RT71, A0A251S4R8, A0A251SKB6, A0A251TB36, A0A251TBV2, A0A251U1H3, A0A251U4N5, A0A251U646, A0A251UBY0, A0A251UDE0, A0A251UJ55, A0A251UJT0, A0A251UPT0, A0A251V161, A0A251V3S1, A0A251VE82, TTN8, SYN3, A0A251VQK9 -> Cohesin complex, and SMC loading complex
A0A251S4R8, A0A251SKB6, A0A251TB36, A0A251U1H3, A0A251U4N5, A0A251U646, A0A251UDE0, A0A251UJ55, A0A251UJT0, A0A251VE82, TTN8, SYN3 -> Cohesin complex, and Regulation of cohesin loading
A0A251U4N5, A0A251U646, A0A251UJ55, A0A251UJT0, TTN8 -> RecF/RecN/SMC, N-terminal, and Monopolar spindle attachment to meiosis I kinetochore
A0A251SKB6, A0A251TB36, A0A251U1H3, A0A251UDE0, A0A251VE82 -> Mixed, incl. WAPL domain, and Cohesin loading
A0A251RT71, A0A251TBV2, A0A251UPT0, A0A251V161, A0A251V3S1 -> SMC loading complex, and WAPL domain
A0A251RVW8, A0A251S536, A0A251SCZ4, A0A251TJA5, A0A251TSC4, A0A251TSL2, A0A251TU19, A0A251U3Q1, RL23A-2, RL10-2, A0A251U8P3, A0A251UGK2, A0A251UPI3, A0A251UXS7, RL11, A0A251V723, A0A251VBD3, A0A251VK60, A0A251VTL1, A0A251VTM3 -> Cytosolic large ribosomal subunit
A0A251RVS0, A0A251RZG9, A0A251T2Q6, SMC2, A0A251UB41, A0A251UCY0, A0A251UJJ0, A0A251UJY2, SMC2-2, A0A251UU91, A0A251V2P0, A0A251VC59, A0A251VCP1 -> Mitotic chromosome condensation, and Condensin complex
A0A251RVS0, A0A251T2Q6, SMC2, A0A251UJY2, A0A251VCP1 -> Condensin complex
A0A251RVW8, A0A251SCZ4, A0A251TJA5, A0A251TSC4, A0A251TSL2, A0A251TU19, A0A251U8P3, A0A251UGK2, A0A251UPI3, RL11, A0A251V723, A0A251VBD3, A0A251VK60, A0A251VTL1, A0A251VTM3 -> Mixed, incl. Ribosomal protein L18e/L15P, and Ribosomal_L15e
A0A251SS83, HPY2, A0A251U5T6, A0A251UNS3, A0A251V356, A0A251VFZ7, SMC5, A0A251VRD3, MIM, B6V8G0_HELAN -> Smc5-Smc6 complex
A0A251SS83, HPY2, A0A251VFZ7, A0A251VRD3, MIM -> Smc5-Smc6 complex
A0A251RVW8, A0A251TSC4, A0A251TSL2, A0A251TU19, A0A251U8P3, A0A251UGK2, RL11, A0A251V723, A0A251VTL1, A0A251VTM3 -> Mixed, incl. Ribosomal protein L39e, and Ribosomal protein L5
A0A251RR16, A0A251S180, ATPRD3, MPS1, A0A251SBQ1, A0A251SCH3, RHL1, ATTOP6B, ZYP1a, A0A251SX29, A0A251T595, A0A251T728, A0A251TAW7, A0A251TPJ2, ATMND1, ASY1, AHP2, A0A251U794, A0A251U858, A0A251UAC3, A0A251UCX4, A0A251UTM0, A0A251UTQ6, A0A251UV31, A0A251V0A5, RAD51, SPO11-2, RHL2 -> Meiotic DNA double-strand break formation, and Homologous chromosome pairing at meiosis
A0A251S180, ATPRD3, MPS1, RHL1, ATTOP6B, ZYP1a, A0A251SX29, A0A251T595, A0A251T728, A0A251TAW7, ATMND1, ASY1, AHP2, A0A251U794, A0A251UAC3, A0A251UTM0, A0A251UTQ6, A0A251UV31, A0A251V0A5, RAD51, SPO11-2, RHL2 -> Mixed, incl. Meiotic DNA double-strand break formation, and Mnd1 HTH domain
A0A251S180, ATPRD3, MPS1, ZYP1a, A0A251T595, A0A251T728, A0A251TAW7, ATMND1, ASY1, AHP2, A0A251U794, A0A251UAC3, A0A251UTM0, A0A251UTQ6, A0A251UV31, RAD51, SPO11-2 -> Meiotic DNA double-strand break formation, and Mnd1 HTH domain
A0A251TAW7, ATMND1, AHP2, A0A251UTQ6, RAD51 -> Mnd1 HTH domain, and Strand invasion
A0A251RVW8, A0A251TSC4, A0A251TSL2, A0A251U8P3, A0A251UGK2 -> Mixed, incl. Ribosomal protein L39e, and Ribosomal protein L44
ATPRD3, MPS1, A0A251T595, A0A251U794, A0A251UV31 -> Meiotic DNA double-strand break formation
RHL1, ATTOP6B, A0A251SX29, A0A251V0A5, RHL2 -> DNA topoisomerase type II (double strand cut, ATP-hydrolyzing) complex
A0A251SBQ1, A0A251SCH3, A0A251TPJ2, A0A251U858, A0A251UCX4 -> FANCM-MHF complex, and Negative regulation of meiotic nuclear division
A0A251RX73, A0A251RXQ1, A0A251RZ92, A0A251S9Z9, A0A251SIC4, A0A251SJN9, A0A251SK16, A0A251SW27, A0A251SW37, A0A251T1Q4, SDN1, A0A251TPB6, A0A251TRN1, A0A251TZF1, A0A251U657, A0A251U720, A0A251UP33, A0A251UQI6, A0A251UTQ0, A0A251UYK8, A0A251V031, A0A251V0C4, A0A251VBW9, A0A251VCK0, A0A251VD23, A0A251VDL7 -> Mixed, incl. RNA exonuclease REXO1/REXO3/REXO4-like, and MutM-like, N-terminal
A0A251RX73, A0A251RZ92, A0A251S9Z9, A0A251SIC4, A0A251SK16, A0A251SW37, A0A251T1Q4, SDN1, A0A251TPB6, A0A251TZF1, A0A251U657, A0A251U720, A0A251UP33, A0A251UTQ0, A0A251UYK8, A0A251V031, A0A251V0C4, A0A251VBW9, A0A251VCK0, A0A251VD23, A0A251VDL7 -> Mixed, incl. RNA exonuclease REXO1/REXO3/REXO4-like, and MutM-like, N-terminal
A0A251RZ92, A0A251SIC4, A0A251SK16, A0A251TZF1, A0A251UP33, A0A251UTQ0, A0A251UYK8, A0A251V0C4, A0A251VCK0, A0A251VD23, A0A251VDL7 -> Mixed, incl. MutM-like, N-terminal, and Flap endonuclease
A0A251UTQ0, A0A251V0C4, A0A251VCK0, A0A251VD23, A0A251VDL7 -> MutM-like, N-terminal, and Dephospho-CoA kinase
A0A251RX73, SDN1, A0A251TPB6, A0A251U657, A0A251V031, A0A251VBW9 -> RNA 3 uridylation, and RNA exonuclease 1-like, exonuclease domain
ATPRMT7, A0A251RRW9, A0A251S131, SDG40, A0A251T1T9, A0A251T869, A0A251TA11, A0A251TB54, A0A251TDY1, A0A251TGM3, A0A251TK33, A0A251TN22, A0A251TW93, A0A251UAX4, A0A251UCJ4, A0A251UTK0, A0A251UXL0, A0A251V1A4, A0A251V430, A0A251V4R7, A0A251VG80, A0A251VGD7, A0A251VH31, A0A251VLI0 -> Mixed, incl. Peptidyl-lysine monomethylation, and DNA helicase Pif1-like
ATPRMT7, SDG40, A0A251T1T9, A0A251T869, A0A251TA11, A0A251TDY1, A0A251TGM3, A0A251TK33, A0A251TN22, A0A251TW93, A0A251UTK0, A0A251UXL0, A0A251V1A4, A0A251V4R7, A0A251VGD7, A0A251VH31, A0A251VLI0 -> Mixed, incl. Peptidyl-lysine monomethylation, and MINDY deubiquitinase
SDG40, A0A251T1T9, A0A251TA11, A0A251TGM3, A0A251TK33, A0A251TN22, A0A251TW93, A0A251UXL0, A0A251V1A4, A0A251V4R7, A0A251VGD7, A0A251VH31 -> Peptidyl-lysine monomethylation, and MINDY deubiquitinase
SDG40, A0A251T1T9, A0A251TA11, A0A251TW93, A0A251V1A4, A0A251VGD7, A0A251VH31 -> MINDY deubiquitinase, and Rubisco LSMT, substrate-binding domain superfamily
A0A251RRW9, A0A251S131, A0A251TB54, A0A251UAX4, A0A251UCJ4, A0A251V430, A0A251VG80 -> DNA helicase Pif1-like, and Helitron helicase-like domain
A0A251RR84, A0A251RUX0, CHB3, A0A251S2G9, A0A251S7R1, A0A251S9Y5, H33, A0A251SAQ0, A0A251SEX0, A0A251SG72, H33-2, H2A, TPR10, A0A251SN16, A0A251SP40, A0A251SSV1, ACT1, LFR, A0A251T1X4, A0A251T1Z4, A0A251T2S4, HTA6, H2B3, A0A251TEH2, H2AV1, ATSWI3B, H2AV2, A0A251TVQ0, CHC1, A0A251TZW7, H2B, A0A251U3T0, SDG26, A0A251U6A5, A0A251U783, A0A251UL39, A0A251UP18, A0A251UQ85, BSH, A0A251UR62, H32, H3, ATSWI3C, H3-2, ASHH2, A0A251US63, A0A251V2B6, A0A251V557, A0A251V685, A0A251V8L8, A0A251V8Z4, A0A251VBX2, SMRD3, A0A251VGT6, A0A251VST7, A0A251VT43 -> Nucleosome core, and SWI/SNF complex
A0A251RR84, A0A251S7R1, A0A251S9Y5, H33, A0A251SAQ0, A0A251SEX0, H33-2, H2A, TPR10, A0A251SP40, A0A251SSV1, A0A251T1X4, A0A251T2S4, HTA6, A0A251TEH2, H2AV1, H2AV2, H2B, A0A251U3T0, SDG26, A0A251U6A5, A0A251U783, A0A251UL39, A0A251UP18, A0A251UR62, H32, H3-2, ASHH2, A0A251VGT6 -> Nucleosome core, and Associated with SET domains
A0A251RR84, A0A251S7R1, A0A251S9Y5, H33, A0A251SAQ0, A0A251SEX0, H33-2, H2A, TPR10, A0A251SP40, A0A251T1X4, A0A251T2S4, H2AV2, H2B, A0A251U3T0, SDG26, A0A251U783, A0A251UL39, A0A251UP18, A0A251UR62, H32, H3-2, ASHH2 -> Mixed, incl. CENP-T/Histone H4, histone fold, and Histone H3
A0A251RR84, A0A251S7R1, A0A251S9Y5, A0A251SEX0, H2A, TPR10, A0A251SP40, H2AV2, H2B, A0A251UP18, H32, H3-2 -> Mixed, incl. CENP-T/Histone H4, histone fold, and Histone H3
A0A251RR84, A0A251S7R1, TPR10, A0A251SP40, H32 -> Mixed, incl. Snf2, ATP coupling domain, and CENP-T/Histone H4, histone fold
H33, A0A251SAQ0, A0A251T1X4, A0A251T2S4, A0A251U3T0, SDG26, A0A251UL39 -> Mixed, incl. CENP-T/Histone H4, histone fold, and Associated with SET domains
A0A251RSI6, A0A251SA23, A0A251SBG7, A0A251SI55, A0A251SXS6, RL23A, A0A251T4Z7, A0A251TC17, A0A251TL13, A0A251TW82, A0A251TYJ2, A0A251TYW9, SAG24, A0A251UGL1, A0A251UK74, A0A251UX19, RL181, A0A251UY12, RL31, RL21A, A0A251VI71 -> Cytosolic large ribosomal subunit
A0A251RUX0, CHB3, A0A251S2G9, A0A251SG72, A0A251SN16, LFR, ATSWI3B, A0A251TVQ0, CHC1, A0A251TZW7, A0A251UQ85, BSH, H3, ATSWI3C, A0A251US63, A0A251V2B6, A0A251V557, A0A251V685, A0A251V8Z4, SMRD3, A0A251VST7, A0A251VT43 -> Mixed, incl. SWI/SNF complex, and HMGB9-like, ARID/BRIGHT DNA binding domain
A0A251RUX0, CHB3, A0A251S2G9, A0A251SG72, A0A251SN16, LFR, ATSWI3B, CHC1, A0A251TZW7, BSH, ATSWI3C, A0A251V2B6, A0A251V685, A0A251V8Z4, SMRD3, A0A251VT43 -> SWI/SNF complex, and HMGB9-like, ARID/BRIGHT DNA binding domain
A0A251RUX0, A0A251SG72, A0A251SN16, ATSWI3C, A0A251V685, A0A251V8Z4 -> Mixed, incl. HMGB9-like, ARID/BRIGHT DNA binding domain, and SMARCC, C-terminal
